Toluene degradation - Desulfomonile tiedjei
KEGG pathway dti00623
Organism: Desulfomonile tiedjei (Prokaryotes > Bacteria > Thermodesulfobacteriota > Desulfomonile)
The steps and any description are KEGG's general ones. This genome's genes are matched to them by orthology.
Class: Metabolism > Xenobiotics biodegradation and metabolism

[Reactions]
Benzyl alcohol => Benzaldehyde. Benzyl alcohol + NAD+ <=> Benzaldehyde + NADH + H+ (R01763, EC 1.1.1.90). Catalysed by aryl-alcohol dehydrogenase: Desti_0440.
4-Cresol => 4-Hydroxybenzaldehyde. 4-Cresol + 4 Oxidized azurin + H2O <=> 4-Hydroxybenzaldehyde + 4 Reduced azurin + 4 H+ (R02675, EC 1.17.9.1). Catalysed by 4-cresol dehydrogenase (hydroxylating) flavoprotein subunit: Desti_5508.
3-Chloro-2-methyldienelactone => 3-Chloro-2-methylmaleylacetate. 3-Chloro-2-methyldienelactone + H2O <=> 3-Chloro-2-methylmaleylacetate (R09220, EC 3.1.1.45). Catalysed by carboxymethylenebutenolidase: Desti_2961.
2-Chloro-5-methyl-cis-dienelactone => 2-Chloro-5-methylmaleylacetate. 2-Chloro-5-methyl-cis-dienelactone + H2O <=> 2-Chloro-5-methylmaleylacetate (R09222, EC 3.1.1.45). Catalysed by carboxymethylenebutenolidase: Desti_2961.
2,4-Dimethylphenol => 4-Hydroxy-3-methylbenzaldehyde. 2,4-Dimethylphenol + 4 Oxidized azurin + H2O <=> 4-Hydroxy-3-methylbenzaldehyde + 4 Reduced azurin + 4 H+ (R11194, EC 1.17.9.1). Catalysed by 4-cresol dehydrogenase (hydroxylating) flavoprotein subunit: Desti_5508.

[Compounds on the reference map, across all species]
Succinyl-CoA; 4-Hydroxybenzoate; Benzoate; 3,4-Dihydroxybenzoate; Benzaldehyde; Benzoyl-CoA; Benzyl alcohol; 3-Hydroxybenzoate; 4-Hydroxybenzaldehyde; Toluene; 3-Cresol; 4-Cresol; o-Cresol; 4-Sulfobenzoate; 2,3-Dihydroxytoluene; 3-Hydroxybenzaldehyde; 3-Hydroxybenzyl alcohol; 3-Methyl-cis,cis-hexadienedioate; 3-Methylmuconolactone; 4-Methylmuconolactone; Toluene-cis-dihydrodiol; Toluene-4-sulfonate; 4-Sulfobenzyl alcohol; 4-Sulfobenzaldehyde; 4-Methylcatechol; Benzylsuccinate; Benzylsuccinyl-CoA; E-Phenylitaconyl-CoA; (2S)-[(R)-Hydroxy(phenyl)methyl]succinyl-CoA; (S)-2-Benzoylsuccinyl-CoA; 2,4-Dimethylphenol; 2,4-Dichlorotoluene; 4,6-Dichloro-3-methyl-cis-1,2-dihydroxycyclohexa-3,5-diene; 4,6-Dichloro-3-methylcatechol; 3,5-Dichloro-2-methylmuconate; 2-Chloro-5-methyl-cis-dienelactone; 2-Chloro-5-methylmaleylacetate; 5-Methylmaleylacetate; 2-Methyl-3-oxoadipate; 3,5-Dichloro-2-methylmuconolactone; 3-Chloro-2-methyldienelactone; 3-Chloro-2-methylmaleylacetate; 4-Methyl-3-oxoadipate-enol-lactone; 4-Methyl-3-oxoadipate; 4-Hydroxy-3-methylbenzaldehyde; 4-Hydroxy-3-methylbenzoate; 4-Hydroxyisophthalate

[Related pathways]
Benzoate degradation; Xylene degradation
